Pathway: Monobactam biosynthesis - Kutzneria sp. CA-103260
KEGG pathway kut00261
Organism: Kutzneria sp. CA-103260 (Prokaryotes > Bacteria > Actinomycetota > Kutzneria)
Derived from the reference map by orthology, which does not show that the pathway is active here.
Class: Metabolism > Biosynthesis of other secondary metabolites

Reactions
  L-4-Hydroxyphenylglycine + L-Arginine + L-Serine => Nocardicin G. 5 ATP + 3 L-4-Hydroxyphenylglycine + L-Arginine + L-Serine + H2O <=> 5 AMP + 5 Diphosphate + Nocardicin G + L-4-Hydroxyphenylglycyl-L-arginine (R10880). Catalysed by MbtH protein: JJ691_02030, JJ691_22580, mbtH_1 (JJ691_28090), JJ691_34930, mbtH_2 (JJ691_40580), mbtH_3 (JJ691_47660), JJ691_52390, JJ691_70520.
  L-Aspartate => 4-Phospho-L-aspartate. ATP + L-Aspartate <=> ADP + 4-Phospho-L-aspartate (R00480, EC 2.7.2.4). Catalysed by aspartate kinase: lysC (JJ691_75210).
  Sulfate => Adenylyl sulfate. ATP + Sulfate <=> Diphosphate + Adenylyl sulfate (R00529, EC 2.7.7.4). Catalysed by bifunctional enzyme CysN/CysC: cysC_1 (JJ691_19350); sulfate adenylyltransferase subunit 1: JJ691_12600, cysN (JJ691_57520); sulfate adenylyltransferase subunit 2: JJ691_12590, cysD_1 (JJ691_19360), cysD_2 (JJ691_57510).
  Pyruvate + L-Aspartate 4-semialdehyde => (2S,4S)-4-Hydroxy-2,3,4,5-tetrahydrodipicolinate. L-Aspartate 4-semialdehyde + Pyruvate <=> (2S,4S)-4-Hydroxy-2,3,4,5-tetrahydrodipicolinate + H2O (R10147, EC 4.3.3.7). Catalysed by 4-hydroxy-tetrahydrodipicolinate synthase: dapA_1 (JJ691_26250), dapA_2 (JJ691_40540), dapA_4 (JJ691_94210).
  (2S,4S)-4-Hydroxy-2,3,4,5-tetrahydrodipicolinate => 2,3,4,5-Tetrahydrodipicolinate. 2,3,4,5-Tetrahydrodipicolinate + NAD+ + H2O <=> (2S,4S)-4-Hydroxy-2,3,4,5-tetrahydrodipicolinate + NADH + H+ (R04198, EC 1.17.1.8). Catalysed by 4-hydroxy-tetrahydrodipicolinate reductase: dapB_1 (JJ691_16630), dapB_3 (JJ691_94080).
  (2S,4S)-4-Hydroxy-2,3,4,5-tetrahydrodipicolinate => 2,3,4,5-Tetrahydrodipicolinate. 2,3,4,5-Tetrahydrodipicolinate + NADP+ + H2O <=> (2S,4S)-4-Hydroxy-2,3,4,5-tetrahydrodipicolinate + NADPH + H+ (R04199, EC 1.17.1.8). Catalysed by 4-hydroxy-tetrahydrodipicolinate reductase: dapB_1, dapB_3.
  L-Tyrosine + 4-Hydroxyphenylglyoxylate => L-4-Hydroxyphenylglycine + 3-(4-Hydroxyphenyl)pyruvate. 4-Hydroxyphenylglyoxylate + L-Tyrosine <=> L-4-Hydroxyphenylglycine + 3-(4-Hydroxyphenyl)pyruvate (R06626, EC 2.6.1.103). Catalysed by (S)-3,5-dihydroxyphenylglycine transaminase: JJ691_47800, JJ691_70390.
  3-(4-Hydroxyphenyl)pyruvate => (S)-4-Hydroxymandelate. 3-(4-Hydroxyphenyl)pyruvate + Oxygen <=> (S)-4-Hydroxymandelate + CO2 (R06632, EC 1.13.11.46). Catalysed by 4-hydroxymandelate synthase: JJ691_47820, JJ691_70350.
  (S)-4-Hydroxymandelate => 4-Hydroxyphenylglyoxylate. (S)-4-Hydroxymandelate + Oxygen <=> 4-Hydroxyphenylglyoxylate + Hydrogen peroxide (R06633, EC 1.1.3.46). Catalysed by 4-hydroxymandelate oxidase: JJ691_47810, JJ691_70340.

Other genes on the map
  JJ691_75200: aspartate-semialdehyde dehydrogenase [K00133; EC 1.2.1.11]
